Organism: Sequoiadendron giganteum
Source: MapMan bin assignment (PLAZA 5.0)

Genes assigned to this bin (1):
- SEGI_14127

MapMan bin: Protein modification > targeting peptide maturation > plastid > stromal processing peptidase (SPP)
Identifier: 18.11.3.5
Parent bin: Protein modification > targeting peptide maturation > plastid
